Organism: Rattus norvegicus (translated from human by orthology)
Evidence: text mining, prediction, high-throughput screens or automatic expansion of pathway diagrams; not curated as such by hand

Text-mined or predicted regulation:
1. Transcription factors without a cited paper, each regulates transcription of [this gene product]: A0A8I5ZMQ8, Egr1, Mitf, Tfap2c [PAZAR, DoRothEA confidence D]; A6IQQ6, A6JIQ4 [ReMap, DoRothEA confidence D]; A6KCI3, Etv1 [HOCOMOCO, ReMap, DoRothEA confidence C]; Rad21 [ENCODE-proximal]; Spi1 [ENCODE-proximal, PAZAR, DoRothEA confidence D]

Target: Isg20l1
Identifier: A0A8I6ALQ1